MapMan bin: Amino acid metabolism > biosynthesis > aspartate family > asparagine > L-asparaginase
Species: Amborella trichopoda
Database: MapMan bin assignment (PLAZA 5.0)
Identifier: 4.1.2.1.2
Parent bin: Amino acid metabolism > biosynthesis > aspartate family > asparagine

Genes assigned to this bin (3):
- ATR0753G006
- ATR0807G016
- ATR0827G117
